Starch and sucrose metabolism in unclassified Parabacteroides (metagenomic species pangenome msp_0156)
Subsystem of Gut microbiome atlas model msp_0156, a genome-scale metabolic model of unclassified Parabacteroides (metagenomic species pangenome msp_0156). It holds 18 reactions.
The model file names no subsystems; reactions are grouped by the subsystem or pathway that their identifiers have in BiGG, VMH, KEGG or MetaCyc, so a group may be only a fragment of its pathway.

1. beta-D-Glucoside glucohydrolase, EC 3.2.1.21
   H2O + CELB -> 2 beta-D-Glucose  (cytosol)

2. 1,4-beta-D-Glucan glucohydrolase, EC 3.2.1.74, 3.2.1.21
   H2O + CELB -> 2 D-Glucose  (cytosol)

3. Amylomaltase (maltotriose), EC 2.4.1.25
   Maltose + Amylotriose <-> D-Glucose + Maltotetraose  (cytosol)

4. Amylomaltase (maltotetraose), EC 2.4.1.25
   Maltose + Maltotetraose <-> D-Glucose + Maltopentaose  (cytosol)

5. Amylomaltase (maltopentaose), EC 2.4.1.25
   Maltose + Maltopentaose <-> D-Glucose + Maltohexaose  (cytosol)

6. Sucrose:orthophosphate alpha-D-glucosyltransferase, EC 2.4.1.7
   Phosphate + H+ + Sucrose <-> D-Fructose + Glucose-1-phosphate  (cytosol)

7. ATP:alpha-D-glucose-1-phosphate adenyltransferase, EC 2.7.7.27
   ATP + Glucose-1-phosphate <-> PPi + ADPglucose  (cytosol)

8. 1,4-alpha-D-Glucan:orthophosphate alpha-D-glucosyltransferase, EC 2.4.1.1
   Phosphate + H+ + Starch <-> Glucose-1-phosphate + Amylose  (cytosol)

9. UDP-D-glucuronate carboxy-lyase, EC 4.1.1.35
   H+ + UDPglucuronate <-> CO2 + UDP-xylose  (cytosol)

10. UDPglucuronate 4-epimerase, EC 5.1.3.6
   UDPglucuronate <-> UDPgalacturonate  (cytosol)

11. beta-D-Glucose 1-phosphate 1,6-phosphomutase, EC 5.4.2.6
   beta-D-Glucose 1-phosphate <-> beta-D-Glucose 6-phosphate  (cytosol)

12. Sucrose 6-phosphate fructohydrolase, EC 3.2.1.26
   H2O + 6-Phosphosucrose -> D-glucose-6-phosphate + D-Fructose  (cytosol)

13. Dextrin 6-alpha-D-glucanohydrolase, EC 3.2.1.33
   H2O + Starch -> D-Glucose + Amylose  (cytosol)

14. Cyclomaltodextrin dextrin-hydrolase (decyclizing), EC 3.2.1.54
   H2O + Cyclomaltodextrin -> Maltodextrin  (cytosol)

15. D-Glucoside glucohydrolase, EC 3.2.1.21
   H2O + D-Glucoside -> D-Glucose + ROH  (cytosol)

16. 1,4-alpha-D-Glucan maltohydrolase, EC 3.2.1.2
   Starch -> 4 D-Glucose + Maltose  (cytosol)

17. alpha-D-Glucoside glucohydrolase, EC 3.2.1.20
   H2O + Maltose -> 2 D-Glucose  (cytosol)

18. Maltose alpha-D-glucosylmutase, EC 5.4.99.16
   Maltose <-> TRHL  (cytosol)